D-alanine biosynthesis in Streptomyces dangxiongensis

Class: Amino-acid biosynthesis. Proteins placed by automatic annotation (unreviewed entries).

Sub-pathway: D-alanine from L-alanine
Step 1 of 1: alanine racemase (EC 5.1.1.1). Genes: alr (D9753_14160, A0A3G2JGW9)
  L-alanine = D-alanine [RHEA:20249]
